Glycolysis/gluconeogenesis in Actinomyces ihuae DSM 100538
Subsystem of AGORA2 Actinomyces ihuae DSM 100538, a genome-scale metabolic model of Actinomyces ihuae DSM 100538, version 2.01. It holds 30 reactions and 24 genes.

- H2O + Salicin 6-phosphate -> 2-(Hydroxymethyl)phenol + D-Glucose 6-phosphate in the cytosol. 6-phospho-beta-glucosidase (EC 3.2.1.86), encoded by GCF_001457875__.RAST.CDS.1813.
- D-Glucose 6-phosphate <-> beta-D-glucose 6-phosphate in the cytosol. alpha-D-Glucose 6-phosphate ketol-isomerase (EC 5.3.1.9), encoded by GCF_001457875__.RAST.CDS.1197.
- beta-D-glucose 6-phosphate <-> D-Fructose 6-phosphate in the cytosol. beta-D-Glucose 6-phosphate ketol-isomerase (EC 5.3.1.9), encoded by GCF_001457875__.RAST.CDS.1197.
- ATP + D-Fructose 6-phosphate -> ADP + D-Fructose 1,6-bisphosphate + H+ in the cytosol. Phosphofructokinase (EC 2.7.1.11), encoded by GCF_001457875__.RAST.CDS.1779.
- D-Fructose 1,6-bisphosphate <-> Dihydroxyacetone phosphate + Glyceraldehyde 3-phosphate in the cytosol. Fructose-Bisphosphate Aldolase (EC 4.1.2.13), encoded by GCF_001457875__.RAST.CDS.1448.
- Dihydroxyacetone phosphate <-> Glyceraldehyde 3-phosphate in the cytosol. Triose-Phosphate Isomerase (EC 5.3.1.1), encoded by GCF_001457875__.RAST.CDS.600 or GCF_001457875__.RAST.CDS.767.
- Glyceraldehyde 3-phosphate + NAD+ + phosphate <-> 3-Phospho-D-glyceroyl phosphate + H+ + NADH in the cytosol. Glyceraldehyde-3-Phosphate Dehydrogenase (EC 1.2.1.12, 1.2.1.59), encoded by GCF_001457875__.RAST.CDS.765.
- 3-Phospho-D-glycerate + ATP <-> 3-Phospho-D-glyceroyl phosphate + ADP in the cytosol. Phosphoglycerate Kinase (EC 2.7.2.3), encoded by GCF_001457875__.RAST.CDS.766.
- D-Glucose 6-phosphate <-> D-Fructose 6-phosphate in the cytosol. Glucose-6-Phosphate Isomerase (EC 5.3.1.9), encoded by GCF_001457875__.RAST.CDS.1197.
- D-Glucose 1-phosphate <-> D-Glucose 6-phosphate in the cytosol. Phosphoglucomutase (EC 5.4.2.2, 5.4.2.5, 5.4.2.8), encoded by GCF_001457875__.RAST.CDS.1823.
- H2O + Salicin 6-phosphate -> 2-(Hydroxymethyl)phenol + beta-D-glucose 6-phosphate in the cytosol. Salicin 6 phosphate glucohydrolase (EC 3.2.1.86), encoded by GCF_001457875__.RAST.CDS.1813.
- Arbutin 6-phosphate + H2O -> D-Glucose 6-phosphate + Hydroquinone in the cytosol. Arbutin 6-phosphate glucohydrolase (EC 3.2.1.86), encoded by GCF_001457875__.RAST.CDS.1813.
- Arbutin 6-phosphate + H2O -> beta-D-glucose 6-phosphate + Hydroquinone in the cytosol. Arbutin 6-phosphate glucohydrolase (EC 3.2.1.86), encoded by GCF_001457875__.RAST.CDS.1813.
- Ethanol + NAD+ <-> Acetaldehyde + H+ + NADH in the cytosol. alcohol dehydrogenase (ethanol) (EC 1.1.1.1, 1.1.1.71), encoded by GCF_001457875__.RAST.CDS.606 or GCF_001457875__.RAST.CDS.1493 or GCF_001457875__.RAST.CDS.373.
- Acetaldehyde + H2O + NAD+ -> Acetate + 2 H+ + NADH in the cytosol. Aldehyde Dehydrogenase (Acetaldehyde, NAD) (EC 1.2.1.3, 1.2.1.5), encoded by GCF_001457875__.RAST.CDS.1553.
- 6-Phospho-beta-D-glucosyl-(1,4)-D-glucose + H2O -> D-Glucose 6-phosphate + D-glucose in the cytosol. 6-phospho-beta-glucosidase (EC 3.2.1.86), encoded by GCF_001457875__.RAST.CDS.1813.
- D-Glycerate 2-phosphate <-> H2O + Phosphoenolpyruvate in the cytosol. Enolase (EC 4.2.1.11), encoded by GCF_001457875__.RAST.CDS.1175.
- ADP + H+ + Phosphoenolpyruvate -> ATP + Pyruvate in the cytosol. Pyruvate Kinase (EC 2.7.1.40), encoded by GCF_001457875__.RAST.CDS.733.
- L-lactate + NAD+ <-> H+ + NADH + Pyruvate in the cytosol. L-Lactate Dehydrogenase (EC 1.1.1.27), encoded by GCF_001457875__.RAST.CDS.499.
- ATP + phosphate + Pyruvate -> AMP + H+ + Phosphoenolpyruvate + Diphosphate in the cytosol. Pyruvate,phosphate dikinase. (EC 2.7.9.1), encoded by GCF_001457875__.RAST.CDS.2135.
- GDP + H+ + Phosphoenolpyruvate -> GTP + Pyruvate in the cytosol. GTP:Pyruvate O2-Phosphotransferase (EC 2.7.1.40), encoded by GCF_001457875__.RAST.CDS.733.
- dADP + H+ + Phosphoenolpyruvate -> dATP + Pyruvate in the cytosol. DATP:Pyruvate O2-Phosphotransferase (EC 2.7.1.40), encoded by GCF_001457875__.RAST.CDS.733.
- dGDP + H+ + Phosphoenolpyruvate -> dGTP + Pyruvate in the cytosol. DATP:Pyruvate O2-Phosphotransferase (EC 2.7.1.40), encoded by GCF_001457875__.RAST.CDS.733.
- ATP + D-Glucose 1-phosphate + H+ -> ADP alpha-D-glucoside(2-) + Diphosphate in the cytosol. glucose-1-phosphate adenylyltransferase (EC 2.7.7.27), encoded by GCF_001457875__.RAST.CDS.687.
- S-Acetyldihydrolipoamide + CoA <-> Acetyl-CoA + dihydrolipoamide in the cytosol. pyruvate dehydrogenase (dihydrolipoamide) reversible (EC 2.3.1.12), encoded by GCF_001457875__.RAST.CDS.1711.
- dihydrolipoamide + NAD+ -> H+ + lipoamide + NADH in the cytosol. pyruvate dehydrogenase (dihydrolipoamide dehydrogenase) (EC 1.8.1.4), encoded by GCF_001457875__.RAST.CDS.702 or GCF_001457875__.RAST.CDS.1710.
- GTP + Oxaloacetate -> CO2 + GDP + Phosphoenolpyruvate in the cytosol. Phosphoenolpyruvate Carboxykinase (GTP) (EC 4.1.1.32), encoded by GCF_001457875__.RAST.CDS.1511 or GCF_001457875__.RAST.CDS.2071.
- ATP + D-Tagatose 6-phosphate -> ADP + H+ + D-Tagatose 1,6-biphosphate in the cytosol. Phosphofructokinase (EC 2.7.1.11), encoded by GCF_001457875__.RAST.CDS.1779.
- D-Glycerate 2-phosphate <-> 3-Phospho-D-glycerate in the cytosol. Phosphoglycerate Mutase (EC 5.4.2.1, 5.4.2.11, 5.4.2.12), encoded by GCF_001457875__.RAST.CDS.2083.
- D-Glyceraldehyde + H2O + NAD+ <-> D-glycerate + 2 H+ + NADH in the cytosol. D-Glyceraldehyde:NAD+ Oxidoreductase Ec:1.2.1.3, encoded by GCF_001457875__.RAST.CDS.1553.